Organism: Zostera marina
Source: MapMan bin assignment (PLAZA 5.0)

Component (3):
Zosma03g17930, Zosma01g12220, Zosma01g36870

Component YIP4 (1):
Zosma02g23880

Component YIP5 (1):
Zosma05g04670

MapMan bin: Vesicle trafficking > exocytic trafficking > secretory vesicle trafficking > ECHIDNA-YIP trafficking complex
Identifier: 22.5.3.2
Parent bin: Vesicle trafficking > exocytic trafficking > secretory vesicle trafficking
Child terms with annotated genes: Vesicle trafficking > exocytic trafficking > secretory vesicle trafficking > ECHIDNA-YIP trafficking complex > component ECHIDNA (3); Vesicle trafficking > exocytic trafficking > secretory vesicle trafficking > ECHIDNA-YIP trafficking complex > component YIP4 (1); Vesicle trafficking > exocytic trafficking > secretory vesicle trafficking > ECHIDNA-YIP trafficking complex > component YIP5 (1)
